Exopolysaccharide biosynthesis - Filifactor alocis
KEGG pathway faa00543
Organism: Filifactor alocis (Prokaryotes > Bacteria > Clostridia > Filifactor)
Genes are placed on KEGG's reference pathway by orthology. The organism may not use every step.
Only part of this genome's gene assignments is listed here.
Class: Metabolism > Glycan biosynthesis and metabolism

Extracellular polysaccharides or exopolysaccharides (EPS) are diverse macromolecules synthesized by microorganisms and secreted into the surrounding environment. Major parts of biofilms for bacterial communities are formed by exopolysaccharides, such as colonic acid, alginate, Psl polysaccharide, poly-N-acetyl-glucosamine and vibrio polysaccharide. Other examples of EPSs include amylovoran and stewartan in plant-pathogenic bacteria, as well as industrially used xanthan.

## Genes
* cysE (HMPREF0389_00734): serine O-acetyltransferase [K00640; EC 2.3.1.30]
* HMPREF0389_00982: glycosyltransferase, group 4 family [K02851; EC 2.7.8.33, 2.7.8.35]
* HMPREF0389_01292: MBOAT family protein [K19294]
